# SIGLEC10
Organism: Pan troglodytes

Receptors in cell-cell communication lists:
1. AOC3: listed by ConnectomeDB2025; inferred from the human pair; PMID 19861682